Organism: Chitinophaga costaii. Proteins placed by automatic annotation (unreviewed entries).

Sub-pathway: protein N(6)-(lipoyl)lysine from octanoyl-[acyl-carrier-protein]
Step 1 of 2: lipoyl(octanoyl) transferase (EC 2.3.1.181). Genes: lipB (GA0116948_101361, A0A1C3ZEI5)
  octanoyl-[ACP] + L-lysyl-[protein] = N(6)-octanoyl-L-lysyl-[protein] + holo-[ACP] + H(+) [RHEA:17665]
Step 2 of 2: lipoyl synthase (EC 2.8.1.8). Genes: lipA (GA0116948_101299, A0A1C3Z9V3)
  [[Fe-S] cluster scaffold protein carrying a second [4Fe-4S](2+) cluster] + N(6)-octanoyl-L-lysyl-[protein] + 2 oxidized [2Fe-2S]-[ferredoxin] + 2 S-adenosyl-L-methionine + 4 H(+) = [[Fe-S] cluster scaffold protein] + N(6)-[(R)-dihydrolipoyl]-L-lysyl-[protein] + 4 Fe(3+) + 2 hydrogen sulfide + 2 5'-deoxyadenosine + 2 L-methionine + 2 reduced [2Fe-2S]-[ferredoxin] [RHEA:16585]

Pathway: protein lipoylation via endogenous pathway (protein modification) in Chitinophaga costaii.
